Pathway: Lysine degradation - Solidesulfovibrio sp. DCME
KEGG pathway soli00310
Organism: Solidesulfovibrio sp. DCME (Prokaryotes > Bacteria > Thermodesulfobacteriota > Solidesulfovibrio)
Derived from the reference map by orthology, which does not show that the pathway is active here.
Only part of this genome's gene assignments is listed here.
Class: Metabolism > Amino acid metabolism

[Reactions]
5-Aminopentanoate <=> 5-Oxopentanoate. 5-Aminopentanoate + 2-Oxoglutarate <=> 5-Oxopentanoate + L-Glutamate (R02274, EC 2.6.1.48). Catalysed by 4-aminobutyrate aminotransferase / (S)-3-amino-2-methylpropionate transaminase / 5-aminovalerate transaminase: gabT (ACP59X_13235).
Enzyme N6-(dihydrolipoyl)lysine => Enzyme N6-(lipoyl)lysine. Enzyme N6-(dihydrolipoyl)lysine + NAD+ <=> Enzyme N6-(lipoyl)lysine + NADH + H+ (R07618, EC 1.8.1.4). Catalysed by dihydrolipoyl dehydrogenase: lpdA (ACP59X_16365).
